PpGpp biosynthesis in Actinomadura darangshiensis

Class: Purine metabolism. Proteins placed by automatic annotation (unreviewed entries).

Sub-pathway: ppGpp from GTP
Step 1 of 2: GTP diphosphokinase (EC 2.7.6.5). Genes: E1293_09780 (A0A4R5BI70)
  GTP + ATP = guanosine 3'-diphosphate 5'-triphosphate + AMP [RHEA:22088]
